L-cysteine biosynthesis in Aspergillus fijiensis CBS 313.89

Class: Amino-acid biosynthesis. Proteins placed by automatic annotation (unreviewed entries).

Sub-pathway: L-cysteine from L-homocysteine and L-serine
Step 1 of 2: cystathionine beta-synthase (EC 4.2.1.22). Genes: BO72DRAFT_461875 (A0A8G1VUS0)
  L-homocysteine + L-serine = L,L-cystathionine + H2O [RHEA:10112]
